Glycogen biosynthesis in Pseudolactococcus laudensis

Class: Glycan biosynthesis. Proteins placed by automatic annotation (unreviewed entries).

Member: glucose-1-phosphate adenylyltransferase (EC 2.7.7.27). Genes: glgC (HZR21_01485, A0A7V8MZF1)
  alpha-D-glucose 1-phosphate + ATP + H(+) = ADP-alpha-D-glucose + diphosphate [RHEA:12120]
Member: starch synthase (EC 2.4.1.21). Genes: glgA (HZR21_01495, A0A7V8MZC1)
  [(1->4)-alpha-D-glucosyl](n) + ADP-alpha-D-glucose = [(1->4)-alpha-D-glucosyl](n+1) + ADP + H(+) [RHEA:18189]
